# Pseudomonas aeruginosa AR_0440

Carbohydrate-active enzymes of this genome, by CAZy family (locus or protein name [GenBank protein]).
Taxonomy ID: 287
Lineage: cellular organisms; Bacteria; Pseudomonadati; Pseudomonadota; Gammaproteobacteria; Pseudomonadales; Pseudomonadaceae; Pseudomonas; group; Pseudomonas aeruginosa
Glycoside Hydrolases (GH) in 41 proteins; GlycosylTransferases (GT) in 46 proteins; Polysaccharide Lyases (PL) in 3 proteins; Carbohydrate Esterases (CE) in 4 proteins; Auxiliary Activitys (AA) in 1 proteins; Carbohydrate-Binding Modules (CBM) in 12 proteins

GH1
  CSC27_5262 [AWF68652.1]
GH3
  CSC27_1254 [AWF64829.1]
  CSC27_2971 [AWF64148.1]
GH13
  CSC27_2433 (TreS) [AWF69401.1]
  CSC27_2346 (fragment) [AWF66516.1]
  CSC27_2422 (TreY) [AWF66269.1]
  CSC27_2434 [AWF65782.1]
GH17+GT2
  CSC27_3574 [AWF67442.1]
GH18+CBM12
  CSC27_2193 (Chic1) [AWF67744.1]
GH19
  CSC27_6788 [AWF66193.1]
  CSC27_0678 [AWF64225.1]
  CSC27_4036 [AWF69109.1]
  CSC27_4287 [AWF64642.1]
GH23
  CSC27_1238 [AWF65651.1]
  CSC27_0406 [AWF66162.1]
  CSC27_3776 [AWF65943.1]
  CSC27_1403 [AWF65054.1]
  CSC27_0003 [AWF65206.1]
GH23+CBM50+CBM50+CBM50
  CSC27_2804 (SafA) [AWF68742.1]
GH37
  CSC27_2071 (fragment) [AWF63274.1]
  CSC27_2072 (fragment) [AWF69015.1]
GH39
  CSC27_2257 [AWF68460.1]
GH50
  CSC27_3706 [AWF66053.1]
GH73
  CSC27_3665 (FlgJ) [AWF63885.1]
GH77
  CSC27_2421 (MalQ) (fragment) [AWF67696.1]
GH102
  CSC27_3514 [AWF64354.1]
GH103
  CSC27_0159 [AWF65225.1]
  CSC27_4614 [AWF64247.1]
  CSC27_0151 [AWF65141.1]
  CSC27_3566 [AWF68119.1]
GH104
  CSC27_2829 (fragment) [AWF66308.1]
GH166+CE21
  CSC27_1192 [AWF66674.1]
GH186
  CSC27_5422 [AWF63132.1]
GHnc
  CSC27_0152 [AWF65393.1]
  CSC27_2265 [AWF68152.1]
  CSC27_1501 [AWF65173.1]
  CSC27_4782 [AWF66758.1]
  CSC27_1299 [AWF65656.1]
GT1
  CSC27_0750 [AWF69043.1]
GT2
  CSC27_3609 [AWF63756.1]
  CSC27_5421 [AWF66663.1]
  CSC27_4400 [AWF63303.1]
  CSC27_0642 [AWF69753.1]
  CSC27_3742 [AWF64342.1]
  CSC27_2261 [AWF64851.1]
  CSC27_3334 [AWF66878.1]
  CSC27_5141 [AWF63381.1]
  CSC27_0629 [AWF64357.1]
  CSC27_5341 [AWF65842.1]
GT2+GT2
  CSC27_3654 (fragment) [AWF64519.1]
GT4
  CSC27_4477 [AWF63511.1]
  CSC27_5925 [AWF66559.1]
  CSC27_3333 [AWF64369.1]
  CSC27_5932 [AWF63527.1]
  CSC27_5933 [AWF64753.1]
  CSC27_3339 [AWF68012.1]
  CSC27_5351 [AWF65212.1]
  CSC27_1197 [AWF68362.1]
  CSC27_3996 [AWF68926.1]
  CSC27_5345 [AWF68543.1]
  CSC27_2256 [AWF63261.1]
  CSC27_3335 [AWF65824.1]
  CSC27_5923 [AWF66876.1]
  CSC27_1037 [AWF67673.1]
  CSC27_2255 [AWF65417.1]
  CSC27_2258 [AWF64534.1]
  CSC27_5924 [AWF68807.1]
  CSC27_1104 (fragment) [AWF66958.1]
GT5
  CSC27_2419 (GlgA) [AWF63731.1]
GT9
  CSC27_5353 (RfaF) (fragment) [AWF64626.1]
  CSC27_5352 (RfaC) [AWF68361.1]
GT19
  CSC27_0530 (LpxB) [AWF67765.1]
GT28
  CSC27_4582 (MurG) [AWF67153.1]
GT30
  CSC27_5329 [AWF65424.1]
GT35
  CSC27_2443 (GlgP) [AWF66318.1]
GT51
  CSC27_5012 (MrcB) [AWF64345.1]
  CSC27_6520 (MtgA) [AWF69799.1]
  CSC27_5388 [AWF66211.1]
GT83
  CSC27_0626 [AWF64006.1]
GT104
  CSC27_1417 [AWF66084.1]
GT119
  CSC27_4583 (FtsW) [AWF66143.1]
  CSC27_0150 (MrdB) [AWF66884.1]
GT121
  CSC27_5340 [AWF63688.1]
PL5
  CSC27_0636 (AlgL) [AWF69252.1]
PL7
  CSC27_2909 [AWF63942.1]
  CSC27_3570 [AWF66649.1]
CE4
  CSC27_3197 [AWF64446.1]
CE9
  CSC27_0412 (NagA) [AWF66537.1]
CE11
  CSC27_4576 (LpxC) [AWF65105.1]
AA10+CBM73
  CSC27_3985 [AWF69126.1]
CBM48+GH13
  CSC27_2420 (TreZ) [AWF69166.1]
  CSC27_2432 (GlgB) [AWF67280.1]
  CSC27_2424 (GlgX) [AWF64384.1]
CBM50
  CSC27_5255 [AWF68189.1]
  CSC27_6081 [AWF68909.1]
  CSC27_5601 [AWF63161.1]
  CSC27_5282 [AWF66601.1]
CBMnc+CBM22
  CSC27_1588 [AWF69186.1]